Kineococcus radiotolerans SRS30216 = ATCC BAA-149

Carbohydrate-active enzymes of this genome, by CAZy family (locus or protein name [GenBank protein]).
Taxonomy ID: 266940
Lineage: cellular organisms; Bacteria; Bacillati; Actinomycetota; Actinomycetes; Kineosporiales; Kineosporiaceae; Kineococcus; Kineococcus radiotolerans
Glycoside Hydrolases (GH) in 73 proteins; GlycosylTransferases (GT) in 62 proteins; Carbohydrate Esterases (CE) in 7 proteins; Carbohydrate-Binding Modules (CBM) in 11 proteins

GH1
  Krad_2526 [ABS04001.1]
  Krad_3961 [ABS05424.1]
GH2
  Krad_0966 [ABS02454.1]
  Krad_2527 [ABS04002.1]
  Krad_3466 [ABS04929.1]
GH3
  Krad_0408 [ABS01898.1]
  Krad_2530 [ABS04005.1]
  Krad_2531 [ABS04006.1]
  Krad_2539 [ABS04014.1]
  Krad_2741 [ABS04213.1]
  Krad_3436 [ABS04899.1]
  Krad_3480 [ABS04943.1]
GH4
  Krad_0265 [ABS01755.1]
GH5
  Krad_3479 [ABS04942.1]
GH6
  Krad_4622 [ABS06081.1]
GH10
  Krad_0550 [ABS02039.1]
  Krad_2548 [ABS04023.1]
GH13
  Krad_1296 [ABS02784.1]
  Krad_1297 [ABS02785.1]
  Krad_3074 [ABS04538.1]
  Krad_3300 [ABS04764.1]
  Krad_3538 [ABS05001.1]
  Krad_3747 [ABS05210.1]
  Krad_4117 [ABS05580.1]
GH15
  Krad_0096 [ABS01587.1]
  Krad_0219 [ABS01710.1]
  Krad_0307 [ABS01797.1]
GH16
  Krad_3857 [ABS05320.1]
GH20
  Krad_3733 [ABS05196.1]
GH23
  Krad_1655 [ABS03141.1]
GH27
  Krad_3464 [ABS04927.1]
GH29
  Krad_3569 [ABS05032.1]
GH31
  Krad_0413 [ABS01903.1]
GH35
  Krad_2520 [ABS03995.1]
GH36
  Krad_3471 [ABS04934.1]
GH39
  Krad_1063 [ABS02551.1]
GH42
  Krad_0412 [ABS01902.1]
  Krad_3970 [ABS05433.1]
GH43
  Krad_0078 [ABS01569.1]
  Krad_0816 [ABS02304.1]
  Krad_2532 [ABS04007.1]
GH51
  Krad_0962 [ABS02450.1]
  Krad_1037 [ABS02525.1]
  Krad_3567 [ABS05030.1]
GH55
  Krad_3740 [ABS05203.1]
GH65
  Krad_1472 [ABS02960.1]
  Krad_3033 [ABS04497.1]
GH71
  Krad_1831 [ABS03317.1]
GH77
  Krad_3529 [ABS04992.1]
GH78
  Krad_0118 [ABS01609.1]
  Krad_0119 [ABS01610.1]
  Krad_2533 [ABS04008.1]
GH95
  Krad_4191 [ABS05654.1]
GH114
  Krad_2481 (fragment) [ABS03957.1]
GH125
  Krad_3735 [ABS05198.1]
GH127
  Krad_4148 [ABS05611.1]
GH184
  Krad_1141 [ABS02629.1]
GHnc
  Krad_4427 [ABS05886.1]
  Krad_4629 [ABS06088.1]
  Krad_1044 [ABS02532.1]
  Krad_0558 [ABS02047.1]
  Krad_1710 [ABS03196.1]
  Krad_4623 [ABS06082.1]
GHnc+CBM50
  Krad_4170 [ABS05633.1]
GT1
  Krad_2799 [ABS04269.1]
GT2
  Krad_0170 [ABS01661.1]
  Krad_0328 [ABS01818.1]
  Krad_0332 [ABS01822.1]
  Krad_0566 [ABS02055.1]
  Krad_0567 [ABS02056.1]
  Krad_1057 [ABS02545.1]
  Krad_1821 [ABS03307.1]
  Krad_3224 [ABS04688.1]
  Krad_3285 [ABS04749.1]
  Krad_3451 [ABS04914.1]
  Krad_3499 [ABS04962.1]
  Krad_3670 [ABS05133.1]
  Krad_3671 [ABS05134.1]
  Krad_3678 [ABS05141.1]
  Krad_3866 [ABS05329.1]
  Krad_3887 [ABS05350.1]
  Krad_3897 (possible fragment) [ABS05360.1]
  Krad_4447 [ABS05906.1]
GT2+GT2
  Krad_3890 [ABS05353.1]
GT4
  Krad_0016 [ABS01508.1]
  Krad_0017 [ABS01509.1]
  Krad_0019 [ABS01511.1]
  Krad_0377 [ABS01867.1]
  Krad_0545 [ABS02034.1]
  Krad_0568 [ABS02057.1]
  Krad_0890 [ABS02378.1]
  Krad_0892 [ABS02380.1]
  Krad_1055 [ABS02543.1]
  Krad_1062 [ABS02550.1]
  Krad_1064 [ABS02552.1]
  Krad_1819 [ABS03305.1]
  Krad_1830 [ABS03316.1]
  Krad_2055 [ABS03540.1]
  Krad_2797 [ABS04267.1]
  Krad_2798 [ABS04268.1]
  Krad_2900 [ABS04364.1]
  Krad_3062 [ABS04526.1]
  Krad_3070 [ABS04534.1]
  Krad_3142 [ABS04606.1]
  Krad_3243 [ABS04707.1]
  Krad_3427 [ABS04890.1]
  Krad_3682 [ABS05145.1]
  Krad_3865 [ABS05328.1]
  Krad_3892 [ABS05355.1]
  Krad_4444 [ABS05903.1]
GT20
  Krad_0920 [ABS02408.1]
GT28
  Krad_3199 [ABS04663.1]
GT35
  Krad_1298 [ABS02786.1]
GT39
  Krad_3667 [ABS05130.1]
GT51
  Krad_0429 [ABS01919.1]
  Krad_4341 [ABS05804.1]
GT81
  Krad_0167 [ABS01658.1]
GT87
  Krad_0243 [ABS01733.1]
  Krad_3880 [ABS05343.1]
GT94
  Krad_3679 [ABS05142.1]
GT119
  Krad_3200 [ABS04664.1]
  Krad_0074 [ABS01565.1]
GTnc
  Krad_0014 [ABS01506.1]
  Krad_3662 [ABS05125.1]
  Krad_3668 [ABS05131.1]
  Krad_2938 [ABS04402.1]
CE5
  Krad_4111 [ABS05574.1]
CE7
  Krad_3413 [ABS04877.1]
  Krad_4187 [ABS05650.1]
CE9
  Krad_0772 [ABS02260.1]
  Krad_2159 [ABS03643.1]
CE14
  Krad_1101 [ABS02589.1]
  Krad_1134 [ABS02622.1]
CBM4+GH9
  Krad_3823 [ABS05286.1]
CBM22+CBM22+GH10
  Krad_1068 [ABS02556.1]
CBM48+GH13
  Krad_1294 [ABS02782.1]
  Krad_1306 [ABS02794.1]
  Krad_3073 [ABS04537.1]
  Krad_3075 [ABS04539.1]
  Krad_3835 [ABS05298.1]
CBM50
  Krad_3805 [ABS05268.1]
CBM50+CBM50+GH23
  Krad_3231 [ABS04695.1]
CBM57+GH26
  Krad_0565 [ABS02054.1]